Polyketide sugar unit biosynthesis - Candidatus Sarcina troglodytae
KEGG pathway sarj00523
Organism: Candidatus Sarcina troglodytae (Prokaryotes > Bacteria > Clostridia > Sarcina)
Derived from the reference map by orthology, which does not show that the pathway is active here.
Class: Metabolism > Metabolism of terpenoids and polyketides

## dTDP-L-Rha biosynthesis, Glc-1P => dTDP-L-Rha (module M00793, complete in this genome)
1. D-Glucose 1-phosphate => dTDP-glucose. dTTP + D-Glucose 1-phosphate <=> Diphosphate + dTDP-glucose (R02328, EC 2.7.7.24). Catalysed by glucose-1-phosphate thymidylyltransferase: rfbA (HH195_01865).
2. dTDP-glucose => dTDP-4-oxo-6-deoxy-D-glucose. dTDP-glucose <=> dTDP-4-oxo-6-deoxy-D-glucose + H2O (R06513, EC 4.2.1.46). Catalysed by dTDP-glucose 4,6-dehydratase: rfbB (HH195_01880).
3. dTDP-4-oxo-6-deoxy-D-glucose <=> dTDP-4-dehydro-beta-L-rhamnose (R06514, EC 5.1.3.13). Catalysed by dTDP-4-dehydrorhamnose 3,5-epimerase: rfbC (HH195_01870).
4. dTDP-4-dehydro-beta-L-rhamnose => dTDP-L-rhamnose. dTDP-L-rhamnose + NADP+ <=> dTDP-4-dehydro-beta-L-rhamnose + NADPH + H+ (R02777, EC 1.1.1.133). Catalysed by dTDP-4-dehydrorhamnose reductase: rfbD (HH195_01875).

## Modules complete in this genome
- dTDP-L-Rha biosynthesis, Glc-1P => dTDP-L-Rha (M00793)
